A KEGG organism pathway
Organism: Capricornis sumatraensis (Sumatran serow) (Eukaryotes > Animals > Mammals > Artiodactyla)
Genes are placed on KEGG's reference pathway by orthology. The organism may not use every step.

Interactions and regulation (reference wiring, genes placed by orthology)
  GRM7 activates GNAI3 group (GNAI3, GNAI1, GNAI2, GNAO1, GNB1, GNB2, GNB5, GNG3, GNG4, GNG5, GNG7, GNG8, GNG10, GNG11, GNG12, GNG14, GNG13, GNGT1, GNGT2).
  GNAI3 group activates KCNJ3.
  GNAI3 group inhibits ADCY1 group (ADCY1, ADCY2, ADCY3, ADCY4, ADCY5, ADCY6, ADCY7, ADCY8, ADCY9) and CACNA1A.
  ADCY1 group activates 3',5'-Cyclic AMP.
  3',5'-Cyclic AMP activates PRKACB/PRKACA.
  KCNJ3 inhibits CACNA1A.
  LZTS3 binds SHANK3/SHANK2/SHANK1.
  SHANK3/SHANK2/SHANK1 binds HOMER1/HOMER3/HOMER2.
  HOMER1/HOMER3/HOMER2 binds HOMER1/HOMER3/HOMER2.
  HOMER1/HOMER3/HOMER2 binds GRM1/GRM5.
  GRM1/GRM5 activates GRIN1 group (GRIN1, GRIN2A, GRIN2B, GRIN2C, GRIN2D, GRIN3A, GRIN3B), TRPC1, GNAQ and GNAS/138091473 [GNAS].
  GRM1/GRM5 binds HOMER1/HOMER3/HOMER2.
  GRM1/GRM5 binds NCDN.
  GRIN1 group binds DLG4.
  DLG4 binds DLGAP1.
  DLGAP1 binds SHANK3/SHANK2/SHANK1.
  GNAS/138091473 [GNAS] activates ADCY1 group.
  ADCY1 group activates L-Glutamine.
  L-Glutamine activates PRKACB/PRKACA.
  GNAQ activates PLCB2 group (PLCB2, PLCB3, PLCB1, PLCB4).
  PLCB2 group activates D-myo-Inositol 1,4,5-trisphosphate and Diacylglycerol.
  Diacylglycerol activates PRKCA/PRKCB/PRKCG.
  PRKCA/PRKCB/PRKCG activates PLA2G4F group (PLA2G4F, PLA2G4D, PLA2G4B, PLA2G4A, PLA2G4E), PLD2/PLD1 and MAPK3/MAPK1.
  D-myo-Inositol 1,4,5-trisphosphate activates ITPR1/ITPR2/ITPR3.
  HOMER1/HOMER3/HOMER2 binds ITPR1/ITPR2/ITPR3.
  PPP3CC group (PPP3CC, PPP3CA, PPP3CB, PPP3R1, PPP3R2) activates GRM1/GRM5.
  L-Glutamate activates GRM5, GRM3, GRM4/GRM8, GRM2/GRM3, GRIK1 group (GRIK1, GRIK2, GRIK3, GRIK4, GRIK5), GRIA1 group (GRIA1, GRIA2, GRIA3, GRIA4), GRIN1 group, GRM1/GRM5, GRM4/GRM6 and GRM7/GRM8.
  GRM2/GRM3 activates GNAI3 group and GRK2/GRK3.
  GRM4/GRM8 activates GNAI3 group.
  GRM2/GRM3 activates GNAI1 group (GNAI3, GNAI1, GNAI2, GNAO1).
  GNAI1 group inhibits ADCY1 group.
  GRM7/GRM8 activates GNAI1 group.
  GRM4/GRM6 activates GNAI1 group.
  Calcium cation activates PRKCA/PRKCB/PRKCG.

Genes
  GRK2 (138082663): beta-adrenergic-receptor kinase [K00910; EC 2.7.11.15]
  GRK3 (138093653): beta-adrenergic-receptor kinase [K00910; EC 2.7.11.15]
  PLD2 (138083358): phospholipase D1/2 [K01115; EC 3.1.4.4]
  PLD1 (138096322): phospholipase D1/2 [K01115; EC 3.1.4.4]
  GLS (138075320): glutaminase [K01425; EC 3.5.1.2]
  GLS2 (138078167): glutaminase [K01425; EC 3.5.1.2]
  GLUL (138090398): glutamine synthetase [K01915; EC 6.3.1.2]
  PRKCA (138084383): classical protein kinase C alpha type [K02677; EC 2.7.11.13]
  CACNA1A (138086152): voltage-dependent calcium channel P/Q type alpha-1A [K04344]
  PRKACB (138071678): protein kinase A [K04345; EC 2.7.11.11]
  PRKACA (138085928): protein kinase A [K04345; EC 2.7.11.11]
  GNG12 (138072746): guanine nucleotide-binding protein G(I)/G(S)/G(O) subunit gamma-12 [K04347]
  GNG14 (138086535): guanine nucleotide-binding protein G(I)/G(S)/G(O) subunit gamma-12 [K04347]
  PPP3CC (138080941): serine/threonine-protein phosphatase 2B catalytic subunit [K04348; EC 3.1.3.16]
  PPP3CA (138082209): serine/threonine-protein phosphatase 2B catalytic subunit [K04348; EC 3.1.3.16]
  PPP3CB (138087400): serine/threonine-protein phosphatase 2B catalytic subunit [K04348; EC 3.1.3.16]
  MAPK3 (138075362): mitogen-activated protein kinase 1/3 [K04371; EC 2.7.11.24]
  MAPK1 (138093481): mitogen-activated protein kinase 1/3 [K04371; EC 2.7.11.24]
  GNAO1 (138097169): guanine nucleotide-binding protein G(o) subunit alpha [K04534]
  GNB1 (138090851): guanine nucleotide-binding protein G(I)/G(S)/G(T) subunit beta-1 [K04536]
  GNB2 (138075633): guanine nucleotide-binding protein G(I)/G(S)/G(T) subunit beta-2 [K04537]
  GNB5 (138072712): guanine nucleotide-binding protein subunit beta-5 [K04539]
  GNG3 (138084443): guanine nucleotide-binding protein G(I)/G(S)/G(O) subunit gamma-3 [K04540]
  GNG4 (138087619): guanine nucleotide-binding protein G(I)/G(S)/G(O) subunit gamma-4 [K04541]
  GNG5 (138073295): guanine nucleotide-binding protein G(I)/G(S)/G(O) subunit gamma-5 [K04542]
  GNG7 (138086419): guanine nucleotide-binding protein G(I)/G(S)/G(O) subunit gamma-7 [K04543]
  GNG8 (138097153): guanine nucleotide-binding protein G(I)/G(S)/G(O) subunit gamma-8 [K04544]
  GNG10 (138080834): guanine nucleotide-binding protein G(I)/G(S)/G(O) subunit gamma-10 [K04545]
  GNG11 (138079971): guanine nucleotide-binding protein G(I)/G(S)/G(O) subunit gamma-11 [K04546]
  GNG13 (138077111): guanine nucleotide-binding protein G(I)/G(S)/G(O) subunit gamma-13 [K04547]
  GNGT1 (138080145): guanine nucleotide-binding protein G(T) subunit gamma-T1 [K04548]
  GNGT2 (138084030): guanine nucleotide-binding protein G(I)/G(S)/G(O) subunit gamma-T2 [K04549]
  GRM1 (138089695): metabotropic glutamate receptor 1 [K04603]
  GRM5 (138084021): metabotropic glutamate receptor 5 [K04604]
  GRM2 (138087442): metabotropic glutamate receptor 2 [K04605]
  GRM3 (138080141): metabotropic glutamate receptor 3 [K04606]
  GRM4 (138069255): metabotropic glutamate receptor 4 [K04607]
  GRM6 (138085557): metabotropic glutamate receptor 6 [K04608]
  GRM7 (138087167): metabotropic glutamate receptor 7 [K04609]
  GRM8 (138079910): metabotropic glutamate receptor 8 [K04610]
  GNAI3 (138073185): guanine nucleotide-binding protein G(i) subunit alpha [K04630]
  GNAI1 (138080483): guanine nucleotide-binding protein G(i) subunit alpha [K04630]
  GNAI2 (138087294): guanine nucleotide-binding protein G(i) subunit alpha [K04630]
  GNAS (138091471): guanine nucleotide-binding protein G(s) subunit alpha [K04632]
  138091473: guanine nucleotide-binding protein G(s) subunit alpha [K04632]
  GNAQ (138080830): guanine nucleotide-binding protein G(q) subunit alpha [K04634]
  CACNA1C (138078794): voltage-dependent calcium channel L type alpha-1C [K04850]
  CACNA1D (138087199): voltage-dependent calcium channel L type alpha-1D [K04851]
  ITPR1 (138086972): inositol 1,4,5-triphosphate receptor type 1 [K04958]
  ITPR2 (138077868): inositol 1,4,5-triphosphate receptor type 2 [K04959]
  ITPR3 (138069408): inositol 1,4,5-triphosphate receptor type 3 [K04960]
  TRPC1 (138088617): transient receptor potential cation channel subfamily C member 1 [K04964]
  KCNJ3 (138076791): potassium inwardly-rectifying channel subfamily J member 3 [K04997]
  GRIA1 (138086387): glutamate receptor 1 [K05197]
  GRIA2 (138093863): glutamate receptor 2 [K05198]
  GRIA3 (138071212): glutamate receptor 3 [K05199]
  GRIA4 (138092842): glutamate receptor 4 [K05200]
  GRIK1 (138075581): glutamate receptor, ionotropic kainate 1 [K05201]
  GRIK2 (138089968): glutamate receptor, ionotropic kainate 2 [K05202]
  GRIK3 (138072607): glutamate receptor, ionotropic kainate 3 [K05203]
  GRIK4 (138092392): glutamate receptor, ionotropic kainate 4 [K05204]
  GRIK5 (138097010): glutamate receptor, ionotropic kainate 5 [K05205]
  GRIN1 (138093089): glutamate receptor ionotropic, NMDA 1 [K05208]
  GRIN2A (138075961): glutamate receptor ionotropic, NMDA 2A [K05209]
  GRIN2B (138078243): glutamate receptor ionotropic, NMDA 2B [K05210]
  GRIN2C (138084158): glutamate receptor ionotropic, NMDA 2C [K05211]
  GRIN2D (138096250): glutamate receptor ionotropic, NMDA 2D [K05212]
  GRIN3A (138081420): glutamate receptor ionotropic, NMDA 3A [K05213]
  GRIN3B (138086282): glutamate receptor ionotropic, NMDA 3B [K05214]
  SLC1A2 (138092401): solute carrier family 1 (glial high affinity glutamate transporter), member 2 [K05613]
  SLC1A3 (138094410): solute carrier family 1 (glial high affinity glutamate transporter), member 3 [K05614]
  SLC1A6 (138085608): solute carrier family 1 (high affinity glutamate/aspartate transporter), member 6 [K05617]
  SLC1A7 (138073177): solute carrier family 1 (glutamate transporter), member 7 [K05618]
  PLCB2 (138074402): phosphatidylinositol phospholipase C, beta [K05858; EC 3.1.4.11]
  PLCB3 (138082666): phosphatidylinositol phospholipase C, beta [K05858; EC 3.1.4.11]
  PLCB1 (138091567): phosphatidylinositol phospholipase C, beta [K05858; EC 3.1.4.11]
  PLCB4 (138091774): phosphatidylinositol phospholipase C, beta [K05858; EC 3.1.4.11]
  PPP3R1 (138078742): serine/threonine-protein phosphatase 2B regulatory subunit [K06268]
  PPP3R2 (138081554): serine/threonine-protein phosphatase 2B regulatory subunit [K06268]
  ADCY1 (138080288): adenylate cyclase 1 [K08041; EC 4.6.1.1]
  ADCY2 (138094475): adenylate cyclase 2 [K08042; EC 4.6.1.1]
  ADCY3 (138072909): adenylate cyclase 3 [K08043; EC 4.6.1.1]
  ADCY4 (138072361): adenylate cyclase 4 [K08044; EC 4.6.1.1]
  ADCY5 (138086099): adenylate cyclase 5 [K08045; EC 4.6.1.1]
  ADCY6 (138079008): adenylate cyclase 6 [K08046; EC 4.6.1.1]
  ADCY7 (138096291): adenylate cyclase 7 [K08047; EC 4.6.1.1]
  ADCY8 (138088430): adenylate cyclase 8 [K08048; EC 4.6.1.1]
  ADCY9 (138076827): adenylate cyclase 9 [K08049; EC 4.6.1.1]
  DLG4 (138082847): discs large protein 4 [K11828]
  SLC17A8 (138077906): MFS transporter, ACS family, solute carrier family 17 (sodium-dependent inorganic phosphate cotransporter), member 6/7/8 [K12302]
  SLC17A6 (138083868): MFS transporter, ACS family, solute carrier family 17 (sodium-dependent inorganic phosphate cotransporter), member 6/7/8 [K12302]
  SLC17A7 (138096414): MFS transporter, ACS family, solute carrier family 17 (sodium-dependent inorganic phosphate cotransporter), member 6/7/8 [K12302]
  SLC38A2 (138079146): solute carrier family 38 (sodium-coupled neutral amino acid transporter), member 2 [K14207]
  SLC38A1 (138078205): solute carrier family 38 (sodium-coupled neutral amino acid transporter), member 1 [K14990]
  DLGAP1 (138097628): discs, large-associated protein 1 [K15008]
  SHANK3 (138078290): SH3 and multiple ankyrin repeat domains protein [K15009]
  SHANK2 (138083214): SH3 and multiple ankyrin repeat domains protein [K15009]
  SHANK1 (138096338): SH3 and multiple ankyrin repeat domains protein [K15009]
  HOMER1 (138073580): homer [K15010]
  HOMER3 (138086515): homer [K15010]
  HOMER2 (138095134): homer [K15010]
  PLA2G4F (138072786): cytosolic phospholipase A2 [K16342; EC 3.1.1.4]
  PLA2G4D (138072787): cytosolic phospholipase A2 [K16342; EC 3.1.1.4]
  PLA2G4B (138072936): cytosolic phospholipase A2 [K16342; EC 3.1.1.4]
  PLA2G4A (138090410): cytosolic phospholipase A2 [K16342; EC 3.1.1.4]
  PLA2G4E (138096461): cytosolic phospholipase A2 [K16342; EC 3.1.1.4]
  PRKCB (138077147): classical protein kinase C beta type [K19662; EC 2.7.11.13]
  PRKCG (138095850): classical protein kinase C gamma type [K19663; EC 2.7.11.13]
  LZTS3 (138091439): leucine zipper putative tumor suppressor 3 [K26472]
  NCDN (138073252): neurochondrin [K27819]

The pathway described above: Glutamatergic synapse - Capricornis sumatraensis (Sumatran serow)
KEGG pathway csum04724
Class: Organismal Systems > Nervous system
